Carbohydrate-active enzymes of one genome, by CAZy family (locus or protein name [GenBank protein]).
Glycoside Hydrolases (GH) in 47 proteins; GlycosylTransferases (GT) in 42 proteins; Polysaccharide Lyases (PL) in 5 proteins; Carbohydrate Esterases (CE) in 11 proteins; Carbohydrate-Binding Modules (CBM) in 24 proteins

GH1 (3): D9C18_06790 [AYK82041.1]; D9C18_10770 [AYK82698.1]; D9C18_08155 [AYK82280.1]
GH3 (1): D9C18_09080 [AYK82430.1]
GH4 (3): D9C18_05635 [AYK81840.1]; D9C18_06120 [AYK81927.1]; D9C18_16815 [AYK83781.1]
GH5+CBM3 (1): D9C18_21995 [AYK84702.1]
GH13 (4): D9C18_08470 [AYK82330.1]; D9C18_13785 [AYK83248.1]; D9C18_16175 [AYK83682.1]; D9C18_05825 (TreC) [AYK81876.1]
GH16 (1): D9C18_11365 [AYK82802.1]
GH23 (5): D9C18_04955 [AYK81729.1]; D9C18_22575 [AYK84980.1]; D9C18_07285 [AYK82126.1]; D9C18_03725 [AYK84761.1]; D9C18_21525 [AYK84623.1]
GH26 (1): D9C18_06770 [AYK82038.1]
GH30 (1): D9C18_21985 [AYK84700.1]
GH32 (2): D9C18_14080 [AYK83301.1]; D9C18_11900 [AYK82900.1]
GH32+CBM66 (1): D9C18_18500 [AYK84089.1]
GH42 (1): D9C18_14245 [AYK83332.1]
GH43 (1): D9C18_11140 [AYK82764.1]
GH43+CBM91 (1): D9C18_00155 [AYK80857.1]
GH46 (1): D9C18_18580 [AYK84104.1]
GH51 (2): D9C18_17550 [AYK83913.1]; D9C18_17660 [AYK84859.1]
GH53 (1): D9C18_14250 [AYK83333.1]
GH65 (1): D9C18_13780 [AYK83247.1]
GH68 (1): D9C18_14085 [AYK83302.1]
GH73 (4): D9C18_14730 [AYK83418.1]; D9C18_13110 [AYK83124.1]; D9C18_13985 [AYK83284.1]; D9C18_16280 [AYK83700.1]
GH105 (2): D9C18_06185 [AYK81938.1]; D9C18_16900 [AYK84851.1]
GH171 (1): D9C18_09085 [AYK82431.1]
GHnc (2): D9C18_05620 [AYK81837.1]; D9C18_00335 [AYK80884.1]
GT1 (3): D9C18_21365 [AYK84594.1]; D9C18_06850 [AYK82051.1]; D9C18_03235 [AYK81423.1]
GT2 (11): D9C18_14175 [AYK83319.1]; D9C18_21155 [AYK84557.1]; D9C18_06025 [AYK81910.1]; D9C18_02850 [AYK81352.1]; D9C18_11915 [AYK82903.1]; D9C18_13250 [AYK83147.1]; D9C18_02585 [AYK81304.1]; D9C18_14150 [AYK83314.1]; D9C18_14165 [AYK83317.1]; D9C18_11955 [AYK82911.1]; D9C18_05425 [AYK81800.1]
GT4 (10): D9C18_14155 [AYK83315.1]; D9C18_13135 [AYK83129.1]; D9C18_16505 [AYK83719.1]; D9C18_03490 [AYK81466.1]; D9C18_13255 (fragment) [AYK84823.1]; D9C18_16520 [AYK83722.1]; D9C18_13225 [AYK83143.1]; D9C18_20710 (BshA) [AYK84475.1]; D9C18_14145 [AYK83313.1]; D9C18_19335 [AYK84225.1]
GT5 (1): D9C18_16485 (GlgA) [AYK83715.1]
GT8 (1): D9C18_11695 [AYK82864.1]
GT26 (1): D9C18_13120 [AYK83126.1]
GT28 (3): D9C18_02605 [AYK81307.1]; D9C18_01630 (MurG) [AYK81127.1]; D9C18_21010 [AYK84530.1]
GT35 (1): D9C18_16490 [AYK83716.1]
GT51 (4): D9C18_12165 [AYK82952.1]; D9C18_16060 [AYK83660.1]; D9C18_20780 [AYK84488.1]; D9C18_04435 [AYK81634.1]
GT119 (3): D9C18_11860 [AYK82894.1]; D9C18_01635 (SpovE) [AYK81128.1]; D9C18_01820 [AYK81163.1]
GT122 (1): D9C18_14160 [AYK83316.1]
GTnc (3): D9C18_11985 [AYK82917.1]; D9C18_06030 [AYK81911.1]; D9C18_06020 [AYK81909.1]
PL1 (1): D9C18_05940 [AYK81896.1]
PL3 (1): D9C18_13585 [AYK83211.1]
PL9 (1): D9C18_12730 [AYK83055.1]
PL11 (2): D9C18_06155 [AYK81932.1]; D9C18_06160 [AYK81933.1]
CE4 (5): D9C18_03295 [AYK81433.1]; D9C18_00885 [AYK80984.1]; D9C18_05740 [AYK81859.1]; D9C18_04680 [AYK81679.1]; D9C18_09205 [AYK82439.1]
CE7 (1): D9C18_08295 [AYK82303.1]
CE9 (1): D9C18_13550 (NagA) [AYK83205.1]
CE12 (3): D9C18_06175 [AYK81936.1]; D9C18_06150 [AYK81931.1]; D9C18_11335 [AYK82796.1]
CE14 (1): D9C18_20705 (Bshb1) [AYK84474.1]
CBM34+GH13 (1): D9C18_13755 [AYK83242.1]
CBM48+GH13 (1): D9C18_16470 (GlgB) [AYK83712.1]
CBM50 (10): D9C18_00290 [AYK80876.1]; D9C18_14020 [AYK83291.1]; D9C18_02895 [AYK81360.1]; D9C18_14760 [AYK83424.1]; D9C18_20430 [AYK84422.1]; D9C18_02960 [AYK81373.1]; D9C18_18055 [AYK84008.1]; D9C18_03100 [AYK81400.1]; D9C18_17910 [AYK83979.1]; D9C18_02240 [AYK84750.1]
CBM50+CBM50 (1): D9C18_21485 [AYK84616.1]
CBM50+CBM50+CBM50 (1): D9C18_04795 [AYK81700.1]
CBM50+CBM50+CBM50+CBM50 (1): D9C18_21370 [AYK84595.1]
CBM50+CBM50+CBM50+CBM50+CBM50 (1): D9C18_04820 [AYK81705.1]
CBM50+CBM50+CBM50+CBM50+CBM50+CBM50+GH19 (1): D9C18_08810 [AYK82388.1]
CBM50+CBM50+GH18 (2): D9C18_06855 [AYK82052.1]; D9C18_10040 [AYK82581.1]
CBM68+CBM48+GH13 (1): D9C18_16990 (PulA) [AYK83808.1]

This is Bacillus subtilis subsp. subtilis N3-1.